# Chlorocyclohexane and chlorobenzene degradation - Cylindrospermopsis raciborskii
KEGG pathway crk00361
Organism: Cylindrospermopsis raciborskii (Prokaryotes > Bacteria > Cyanobacteriota > Cylindrospermopsis)
Projected from a reference pathway through KEGG orthologs, so not all of it need apply to this organism.
Class: Metabolism > Xenobiotics biodegradation and metabolism

## Reactions
2,5-Dichloro-carboxymethylenebut-2-en-4-olide => 2,5-Dichloro-4-oxohex-2-enedioate. 2,5-Dichloro-carboxymethylenebut-2-en-4-olide + H2O <=> 2,5-Dichloro-4-oxohex-2-enedioate (R06835, EC 3.1.1.45). Catalysed by carboxymethylenebutenolidase: L3I90_01595.
cis-2-Chloro-4-carboxymethylenebut-2-en-1,4-olide => 2-Chloromaleylacetate. cis-2-Chloro-4-carboxymethylenebut-2-en-1,4-olide + H2O <=> 2-Chloromaleylacetate (R05511, EC 3.1.1.45). Catalysed by carboxymethylenebutenolidase: L3I90_01595.
trans-4-Carboxymethylenebut-2-en-4-olide => 2-Maleylacetate. trans-4-Carboxymethylenebut-2-en-4-olide + H2O <=> 2-Maleylacetate (R06838, EC 3.1.1.45). Catalysed by carboxymethylenebutenolidase: L3I90_01595.
cis-4-Carboxymethylenebut-2-en-4-olide => 2-Maleylacetate. cis-4-Carboxymethylenebut-2-en-4-olide + H2O <=> 2-Maleylacetate (R03893, EC 3.1.1.45). Catalysed by carboxymethylenebutenolidase: L3I90_01595.
Protoanemonin => cis-Acetylacrylate. Protoanemonin + H2O <=> cis-Acetylacrylate (R05510, EC 3.1.1.45). Catalysed by carboxymethylenebutenolidase: L3I90_01595.
2,3,5-Trichlorodienelactone => 2,3,5-Trichloromaleylacetate. 2,3,5-Trichlorodienelactone + H2O <=> 2,3,5-Trichloromaleylacetate (R09136, EC 3.1.1.45). Catalysed by carboxymethylenebutenolidase: L3I90_01595.
